Arsenic uptake and detoxification

Organism: Vigna unguiculata
Source: Plant Reactome R-VUN-9618218; GO: arsenate ion transmembrane transport (GO:1901684)

Inferred computationally, by protein orthology, from the curated rice pathway; names of forms and residue numbers follow that pathway's proteins.

Part of: Response to heavy metals

Steps (the source gives no order):

(1) Arsenite import by aquaporins
Inputs: arsenite(3-) [extracellular region]
Outputs: arsenite(3-) [cytosol]
Enzyme or catalyst: Aquaporins [plasma membrane], arsenite transmembrane transporter activity
Where:
  Aquaporins = any of Homologues of NIP1;1, Vigun05g042400.v1.2, Vigun07g212700.v1.2, Homologues of PIP2;4, Vigun09g276100.v1.2
  Homologues of NIP1;1 = any of Vigun06g185600.v1.2, Vigun03g094700.v1.2, Vigun03g094800.v1.2
  Homologues of PIP2;4 = any of Vigun11g142400.v1.2, Vigun11g142500.v1.2, Vigun05g248600.v1.2

(2) Arsenite import by NRAMP1
Inputs: arsenite(3-) [extracellular region]
Outputs: arsenite(3-) [cytosol]
Enzyme or catalyst: Vigun09g162900.v1.2 [plasma membrane], arsenite transmembrane transporter activity

(3) Conversion of As(V) to As(III)
Inputs: arsenate + GSH
Outputs: GSSG + arsenite(3-)
Compartment: cytosol
Enzyme or catalyst: Homologues of HAC1;1, arsenate reductase (glutaredoxin) activity (EC 1.20.4.1)
Where:
  arsenate = arsenic acid
  GSH = glutathionate(1-)
  GSSG = glutathione disulfide(2-)
  Homologues of HAC1;1 = any of Vigun02g121700.v1.2, Vigun03g257200.v1.2

(4) DMAA import
Inputs: DMAA [extracellular region]
Outputs: DMAA [cytosol]
Enzyme or catalyst: Vigun05g042400.v1.2 [plasma membrane], obsolete inorganic molecular entity transmembrane transporter activity
Where:
  DMAA = dimethylarsinic acid

(5) MMAA import
Inputs: MMAA [extracellular region]
Outputs: MMAA [cytosol]
Where:
  MMAA = methylarsonic acid

(6) Sequesteration of As(III)
Inputs: As(III)-PC [cytosol]
Outputs: As(III)-PC [plant-type vacuole]
Enzyme or catalyst: Vigun06g179700.v1.2 [plant-type vacuole membrane], ATPase-coupled arsenite transmembrane transporter activity (EC 7.3.2.7)
Where:
  As(III)-PC = complex of GSH, arsenite(3-)

Participating genes (13): Vigun02g121700.v1.2, Vigun03g094700.v1.2, Vigun03g094800.v1.2, Vigun03g257200.v1.2, Vigun05g042400.v1.2, Vigun05g248600.v1.2, Vigun06g179700.v1.2, Vigun06g185600.v1.2, Vigun07g212700.v1.2, Vigun09g162900.v1.2, Vigun09g276100.v1.2, Vigun11g142400.v1.2, Vigun11g142500.v1.2